Organism: Acidithiobacillus marinus. Proteins placed by automatic annotation (unreviewed entries).

Other members. Genes: B1757_08775 (A0A2I1DLB1)

Pathway: acetoin degradation (ketone degradation) in Acidithiobacillus marinus.
